A KEGG organism pathway
Organism: Budorcas taxicolor (takin) (Eukaryotes > Animals > Mammals > Artiodactyla)
The steps and any description are KEGG's general ones. This genome's genes are matched to them by orthology.

## Reaction sequence 1
1) 3-Phospho-D-glycerate <=> 3-Phosphonooxypyruvate. 3-Phospho-D-glycerate + NAD+ <=> 3-Phosphonooxypyruvate + NADH + H+ (R01513, EC 1.1.1.95). Catalysed by D-3-phosphoglycerate dehydrogenase / 2-oxoglutarate reductase: PHGDH (128045235).
2) 3-Phosphonooxypyruvate <=> O-Phospho-L-serine. O-Phospho-L-serine + 2-Oxoglutarate <=> 3-Phosphonooxypyruvate + L-Glutamate (R04173, EC 2.6.1.52). Catalysed by phosphoserine aminotransferase: PSAT1 (128052444).
3) O-Phospho-L-serine => L-Serine. O-Phospho-L-serine + H2O <=> L-Serine + Orthophosphate (R00582, EC 3.1.3.3). Catalysed by phosphoserine phosphatase: PSPH (128043169).

## Reaction sequence 2
1) Choline => Betaine aldehyde. Choline + Acceptor <=> Betaine aldehyde + Reduced acceptor (R01025, EC 1.1.99.1). Catalysed by choline dehydrogenase: CHDH (128055962).
2) Betaine aldehyde => Betaine. Betaine aldehyde + NAD+ + H2O <=> Betaine + NADH + 2 H+ (R02565, EC 1.2.1.8). Catalysed by aldehyde dehydrogenase family 7 member A1: ALDH7A1 (128050616). Alternatively: Betaine aldehyde + NADP+ + H2O <=> Betaine + NADPH + 2 H+ (R02566, EC 1.2.1.8). Catalysed by aldehyde dehydrogenase family 7 member A1: ALDH7A1.

## Reaction sequence 3
1) Glycine + Lipoylprotein <=> [Protein]-S8-aminomethyldihydrolipoyllysine + CO2 (R03425, EC 1.4.4.2). Catalysed by glycine cleavage system P protein (glycine dehydrogenase): GLDC (128052676).
2) [Protein]-S8-aminomethyldihydrolipoyllysine + Tetrahydrofolate <=> Dihydrolipoylprotein + 5,10-Methylenetetrahydrofolate + Ammonia (R04125, EC 2.1.2.10). Catalysed by glycine cleavage system T protein (aminomethyltransferase): AMT (128043523).
3) Dihydrolipoylprotein => Lipoylprotein. Dihydrolipoylprotein + NAD+ <=> Lipoylprotein + NADH + H+ (R03815, EC 1.8.1.4). Catalysed by dihydrolipoyl dehydrogenase: DLD (128046237).
4) From the substrate of step 2: Glycine + Tetrahydrofolate => Ammonia + 5,10-Methylenetetrahydrofolate. Glycine + Tetrahydrofolate + NAD+ <=> 5,10-Methylenetetrahydrofolate + Ammonia + CO2 + NADH + H+ (R01221, EC 1.4.1.27). Catalysed by glycine cleavage system P protein (glycine dehydrogenase): GLDC; dihydrolipoyl dehydrogenase: DLD; glycine cleavage system T protein (aminomethyltransferase): AMT; glycine cleavage system H protein: 128051233, 128054444, 128055939, GCSH (128063657), 128071156.

## Reaction sequence 4
1) Betaine => N,N-Dimethylglycine. Betaine + L-Homocysteine <=> N,N-Dimethylglycine + L-Methionine (R02821, EC 2.1.1.5). Catalysed by betaine-homocysteine S-methyltransferase: 128054421.
2) N,N-Dimethylglycine => Sarcosine. N,N-Dimethylglycine + Tetrahydrofolate + Electron-transferring flavoprotein <=> Sarcosine + 5,10-Methylenetetrahydrofolate + Reduced electron-transferring flavoprotein (R01565, EC 1.5.8.4). Catalysed by dimethylglycine dehydrogenase: DMGDH (128054427).
3) Sarcosine => Glycine. Sarcosine + Tetrahydrofolate + Electron-transferring flavoprotein <=> Glycine + 5,10-Methylenetetrahydrofolate + Reduced electron-transferring flavoprotein (R00611, EC 1.5.8.3). Catalysed by sarcosine dehydrogenase: SARDH (128056075).

## Reaction sequence 5
1) L-Serine + L-Homocysteine => L-Cystathionine. L-Serine + L-Homocysteine <=> L-Cystathionine + H2O (R01290, EC 4.2.1.22). Catalysed by cystathionine beta-synthase: CBS (128045376).
2) L-Cystathionine <=> L-Cysteine. L-Cystathionine + H2O <=> L-Cysteine + Ammonia + 2-Oxobutanoate (R01001, EC 4.4.1.1). Catalysed by cystathionine gamma-lyase: CTH (128045125).

## Reaction sequence 6
1) L-Arginine => Guanidinoacetate. L-Arginine + Glycine <=> L-Ornithine + Guanidinoacetate (R00565, EC 2.1.4.1). Catalysed by glycine amidinotransferase: GATM (128054352).
2) Guanidinoacetate => Creatine. S-Adenosyl-L-methionine + Guanidinoacetate <=> S-Adenosyl-L-homocysteine + Creatine (R01883, EC 2.1.1.2). Catalysed by guanidinoacetate N-methyltransferase: GAMT (128050798).
3) Creatine => Phosphocreatine. ATP + Creatine <=> ADP + Phosphocreatine (R01881, EC 2.7.3.2). Catalysed by creatine kinase: CKMT2 (128050620), CKB (128066642), CKMT1A (128066755); creatine kinase M-type: CKM (128063791).
4) Phosphocreatine => Creatinine. Phosphocreatine <=> Creatinine + Orthophosphate (R07420). Non-enzymatic.

## Further reactions
  Sarcosine => Glycine. Sarcosine + H2O + Oxygen <=> Glycine + Formaldehyde + Hydrogen peroxide (R00610, EC 1.5.3.1). Catalysed by sarcosine oxidase / L-pipecolate oxidase: PIPOX (128065559).
  Glycine <=> L-Serine. 5,10-Methylenetetrahydrofolate + Glycine + H2O <=> Tetrahydrofolate + L-Serine (R00945, EC 2.1.2.1). Catalysed by glycine hydroxymethyltransferase: SHMT2 (128048614), SHMT1 (128064416).
  L-Serine => Pyruvate. L-Serine <=> Pyruvate + Ammonia (R00220, EC 4.3.1.17, 4.3.1.19). Catalysed by L-serine/L-threonine ammonia-lyase: SDS (128062365), SDSL (128062468).
  L-Threonine <=> Glycine. L-Threonine <=> Glycine + Acetaldehyde (R00751, EC 4.1.2.48). Catalysed by threonine aldolase: 128065251.
  Glycine => Glyoxylate. Glycine + H2O + Oxygen <=> Glyoxylate + Ammonia + Hydrogen peroxide (R00366, EC 1.4.3.3). Catalysed by D-amino-acid oxidase: DAO (128062565).
  Glycine <=> Sarcosine. S-Adenosyl-L-methionine + Glycine <=> S-Adenosyl-L-homocysteine + Sarcosine (R00367, EC 2.1.1.20). Catalysed by glycine N-methyltransferase: GNMT (128055977).
  Glycine <=> L-2-Amino-3-oxobutanoic acid. Acetyl-CoA + Glycine <=> CoA + L-2-Amino-3-oxobutanoic acid (R00371, EC 2.3.1.29). Catalysed by glycine C-acetyltransferase: GCAT (128048006).
  Aminoacetone => Methylglyoxal. Aminoacetone + H2O + Oxygen <=> Methylglyoxal + Ammonia + Hydrogen peroxide (R02529, EC 1.4.3.21, 1.4.3.4). Catalysed by monoamine oxidase: MAOB (128069783), MAOA (128069877); primary-amine oxidase: 128065268, 128065270, AOC2 (128065272), 128065273, 128065274.
  Glycine <=> Glyoxylate. Glycine + 2-Oxoglutarate <=> Glyoxylate + L-Glutamate (R00372, EC 2.6.1.44). Catalysed by alanine-glyoxylate transaminase / (R)-3-amino-2-methylpropionate-pyruvate transaminase: AGXT2 (128066209); alanine-glyoxylate transaminase / serine-glyoxylate transaminase / serine-pyruvate transaminase: AGXT (128045318).
  Glycine => 5-Aminolevulinate. Succinyl-CoA + Glycine <=> 5-Aminolevulinate + CoA + CO2 (R00830, EC 2.3.1.37). Catalysed by 5-aminolevulinate synthase: ALAS1 (128044582), ALAS2 (128070235).
  Glycine <=> L-Allothreonine. L-Allothreonine <=> Glycine + Acetaldehyde (R06171, EC 4.1.2.48). Catalysed by threonine aldolase: 128065251.
  L-Threonine => 2-Oxobutanoate. L-Threonine <=> 2-Oxobutanoate + Ammonia (R00996, EC 4.3.1.19). Catalysed by L-serine/L-threonine ammonia-lyase: SDS, SDSL.
  L-Threonine => L-2-Amino-3-oxobutanoic acid. L-Threonine + NAD+ <=> L-2-Amino-3-oxobutanoic acid + NADH + H+ (R01465, EC 1.1.1.103). Catalysed by threonine 3-dehydrogenase: 128052816.
  L-Serine <=> Hydroxypyruvate. L-Serine + Pyruvate <=> Hydroxypyruvate + L-Alanine (R00585, EC 2.6.1.51). Catalysed by alanine-glyoxylate transaminase / serine-glyoxylate transaminase / serine-pyruvate transaminase: AGXT.
  L-Serine <=> Glycine. L-Serine + Glyoxylate <=> Hydroxypyruvate + Glycine (R00588, EC 2.6.1.45). Catalysed by alanine-glyoxylate transaminase / serine-glyoxylate transaminase / serine-pyruvate transaminase: AGXT.
  L-Serine <=> D-Serine (R00589, EC 5.1.1.18). Catalysed by serine racemase: SRR (128064939).
  L-Serine => L-Cysteine. L-Serine + Hydrogen sulfide <=> L-Cysteine + H2O (R00891, EC 4.2.1.22). Catalysed by cystathionine beta-synthase: CBS.
  D-Glycerate <=> Hydroxypyruvate. D-Glycerate + NAD+ <=> Hydroxypyruvate + NADH + H+ (R01388, EC 1.1.1.81). Catalysed by glyoxylate/hydroxypyruvate reductase: GRHPR (128052240).
  D-Glycerate <=> Hydroxypyruvate. D-Glycerate + NADP+ <=> Hydroxypyruvate + NADPH + H+ (R01392, EC 1.1.1.79, 1.1.1.81). Catalysed by glyoxylate/hydroxypyruvate reductase: GRHPR.
  D-Glycerate => 2-Phospho-D-glycerate. D-Glycerate + ATP <=> 2-Phospho-D-glycerate + ADP (R08572, EC 2.7.1.165). Catalysed by glycerate 2-kinase: GLYCTK (128051116).
  2-Phospho-D-glycerate <=> 3-Phospho-D-glycerate (R01518, EC 5.4.2.11). Catalysed by 2,3-bisphosphoglycerate-dependent phosphoglycerate mutase: PGAM2 (128055346), PGAM1 (128067706), 128069022; bisphosphoglycerate/phosphoglycerate mutase: BPGM (128046411).

The pathway described above: Glycine, serine and threonine metabolism - Budorcas taxicolor (takin)
KEGG pathway btax00260
Class: Metabolism > Amino acid metabolism

## Modules complete in this genome
  Serine biosynthesis, glycerate-3P => serine (M00020)
  Cysteine biosynthesis, homocysteine + serine => cysteine (M00338)
  Creatine pathway (M00047)
  Betaine biosynthesis, choline => betaine (M00555)
  Glycine cleavage system (M00621)
  Betaine metabolism, animals, betaine => glycine (M00974)
